5-methoxycarbonylmethyl-2-thiouridine-tRNA biosynthesis in Orthonyx spaldingii

Class: tRNA modification. Proteins placed by automatic annotation (unreviewed entries).

Other members. Genes: Elp4 (ORTSPA_R08393, A0A7K8GBG8), Urm1 (ORTSPA_R00396, A0A7K8GG16), Elp2 (ORTSPA_R01909, A0A7K8GS00), Elp6 (ORTSPA_R05514, A0A7K8GYS5)
